Organism: Labrus bergylta. Proteins placed by automatic annotation (unreviewed entries).

Member: very-long-chain 3-oxoacyl-CoA synthase (EC 2.3.1.199). Genes: ELOVL5 (A0A3Q3E639)
  a very-long-chain acyl-CoA + malonyl-CoA + H(+) = a very-long-chain 3-oxoacyl-CoA + CO2 + CoA [RHEA:32727]
  (5Z,8Z,11Z,14Z)-eicosatetraenoyl-CoA + malonyl-CoA + H(+) = (7Z,10Z,13Z,16Z)-3-oxodocosatetraenoyl-CoA + CO2 + CoA [RHEA:36475]
  (9Z)-octadecenoyl-CoA + malonyl-CoA + H(+) = 3-oxo-(11Z)-eicosenoyl-CoA + CO2 + CoA [RHEA:36511]
  (9Z,12Z)-octadecadienoyl-CoA + malonyl-CoA + H(+) = (11Z,14Z)-3-oxoicosa-11,14-dienoyl-CoA + CO2 + CoA [RHEA:36503]
  (9Z,12Z,15Z)-octadecatrienoyl-CoA + malonyl-CoA + H(+) = (11Z,14Z,17Z)-3-oxoeicosatrienoyl-CoA + CO2 + CoA [RHEA:36523]
  (9Z)-hexadecenoyl-CoA + malonyl-CoA + H(+) = 3-oxo-(11Z)-octadecenoyl-CoA + CO2 + CoA [RHEA:39675]
  (6Z,9Z,12Z,15Z)-octadecatetraenoyl-CoA + malonyl-CoA + H(+) = 3-oxo-(8Z,11Z,14Z,17Z)-eicosatetraenoyl-CoA + CO2 + CoA [RHEA:35391]
  (6Z,9Z,12Z)-octadecatrienoyl-CoA + malonyl-CoA + H(+) = 3-oxo-(8Z,11Z,14Z)-eicosatrienoyl-CoA + CO2 + CoA [RHEA:35379]
  (11Z)-octadecenoyl-CoA + malonyl-CoA + H(+) = 3-oxo-(13Z)-eicosenoyl-CoA + CO2 + CoA [RHEA:39679]
Member: acyl-CoA (8-3)-desaturase (EC 1.14.19.44). Genes: ENSLBEG00000013853.1 (A0A3Q3FFL2)
  (8Z,11Z,14Z,17Z)-eicosatetraenoyl-CoA + 2 Fe(II)-[cytochrome b5] + O2 + 2 H(+) = (5Z,8Z,11Z,14Z,17Z)-eicosapentaenoyl-CoA + 2 Fe(III)-[cytochrome b5] + 2 H2O [RHEA:46420]

Pathway: polyunsaturated fatty acid biosynthesis (lipid metabolism) in Labrus bergylta.
